Prephenate biosynthesis in Lachancea thermotolerans CBS 6340

Class: Metabolic intermediate biosynthesis. Proteins placed by automatic annotation (unreviewed entries).

Sub-pathway: prephenate from chorismate
Step 1 of 1: chorismate mutase (EC 5.4.99.5). Genes: KLTH0E15246g (C5DIU4)
  chorismate = prephenate [RHEA:13897]
